Lysine metabolism in Halomonas aestuarii Hb3
Subsystem of EMBL GEMs Halomonas aestuarii Hb3, a genome-scale metabolic model of Halomonas aestuarii Hb3. It holds 16 reactions and 10 genes.
The model file names no subsystems; reactions are grouped by the subsystem or pathway that their identifiers have in BiGG, VMH, KEGG or MetaCyc, so a group may be only a fragment of its pathway.

- L-Lysine + O2 -> CO2 + H+ + H2O + 5-Aminopentanamide in the cytosol. Lysine oxygenase (EC 1.13.12.2), no gene assigned.
- H2O + 5-Aminopentanamide -> 5-Aminopentanoate + Ammonia in the cytosol. APENTAMAH (EC 3.5.1.30), encoded by WP_083582070.1.
- 2-Oxoglutarate + 5-Aminopentanoate <-> L-Glutamate + 5-Oxopentanoate in the cytosol. 5-aminopentanoate:2-oxoglutarate aminotransferase (EC 2.6.1.48), encoded by WP_071945166.1.
- L-Glutamate + 2 Oxoadipate <-> 2-Oxoglutarate + L 2 Aminoadipate in the cytosol. 2 aminoadipate transaminase (EC 2.6.1.39), no gene assigned.
- 2-Oxoglutarate + D-Lysine <-> D-Glutamate + 6-Amino-2-oxohexanoate in the cytosol. D Lysine2 oxoglutarate aminotransferase, no gene assigned.
- 6-Amino-2-oxohexanoate <-> H2O + Delta1-Piperideine-2-carboxylate in the cytosol. PPD2CSPp spontaneous cyclization reaction, no gene assigned.
- H+ + Nicotinamide adenine dinucleotide phosphate - reduced + Delta1-Piperideine-2-carboxylate -> Nicotinamide adenine dinucleotide phosphate + L-Pipecolate in the cytosol. L PipecolateNADP 2 oxidoreductase (EC 1.5.1.21), no gene assigned.
- O2 + L-Pipecolate -> H+ + Hydrogen peroxide + 2,3,4,5-Tetrahydropyridine-2-carboxylate in the cytosol. L Pipecolateoxygen 1 6 oxidoreductase (EC 1.5.3.7), encoded by WP_071945287.1.
- H+ + H2O + 2,3,4,5-Tetrahydropyridine-2-carboxylate <-> L 2 Aminoadipate 6 semialdehyde in the cytosol. AAPSAS (EC 1.2.1.31, 1.4.1.18), no gene assigned.
- H2O + Nicotinamide adenine dinucleotide + L 2 Aminoadipate 6 semialdehyde -> 2 H+ + Nicotinamide adenine dinucleotide - reduced + L 2 Aminoadipate in the cytosol. L-aminoadipate-semialdehyde dehydrogenase (NADH) (EC 1.2.1.31), no gene assigned.
- H2O + Nicotinamide adenine dinucleotide + 5-Oxopentanoate -> 2 H+ + Nicotinamide adenine dinucleotide - reduced + Glutarate in the cytosol. Glutarate-semialdehyde:NAD+ oxidoreductase (EC 1.2.1.20), encoded by WP_040187864.1 or WP_071941845.1 or WP_071946895.1.
- ATP + Coenzyme A + Glutarate -> ADP + Phosphate + Glutaryl-CoA in the cytosol. Glutaryl-CoA synthetase (EC 6.2.1.6), encoded by WP_071945125.1.
- Flavin adenine dinucleotide oxidized + H+ + Glutaryl-CoA -> Crotonoyl-CoA + CO2 + Flavin adenine dinucleotide reduced in the cytosol. Glutaryl-CoA dehydrogenase (citosol) (EC 1.3.99.7), encoded by WP_071941493.1.
- L-Lysine <-> D-Lysine in the cytosol. Lysine racemase (EC 5.1.1.9), no gene assigned.
- H+ + 2 Oxoadipate + Lipoamide -> CO2 + S-Glutaryldihydrolipoamide in the cytosol. 2 Oxoadipatelipoamde 2 oxidoreductase decarboxylating and acceptor succinylating (EC 1.2.4.2), encoded by WP_071945119.1.
- Coenzyme A + S-Glutaryldihydrolipoamide -> Dihydrolipoamide + Glutaryl-CoA in the cytosol. Glutaryl CoAdihydrolipoamide S succinyltransferase (EC 2.3.1.61), encoded by WP_071945117.1.